A KEGG organism pathway
Organism: Chromobacterium sp. ATCC 53434 (Prokaryotes > Bacteria > Betaproteobacteria > Chromobacterium)
Projected from a reference pathway through KEGG orthologs, so not all of it need apply to this organism.

Genes:
CXB49_18755: preprotein translocase subunit SecY [K03076]
CXB49_18925: preprotein translocase subunit SecE [K03073]
CXB49_17565: preprotein translocase subunit SecG [K03075]
secD (CXB49_15620): protein translocase subunit SecD [K03072]
CXB49_15625: protein translocase subunit SecF [K03074]
yajC (CXB49_15615): preprotein translocase subunit YajC [K03210]
CXB49_19940: membrane protein insertase YidC [K03217]
CXB49_19355: preprotein translocase subunit SecA [K03070; EC 7.4.2.8]
CXB49_16530: protein-export chaperone SecB [K03071]
CXB49_02110: signal recognition particle protein [K03106; EC 3.6.5.4]
ffs (CXB49_10120): signal recognition particle sRNA small type [K01983]
CXB49_18965: signal recognition particle-docking protein FtsY [K03110]
CXB49_22840: twin-arginine translocase subunit TatA [K03116]
tatB (CXB49_22845): twin-arginine translocase subunit TatB [K03117]
tatC (CXB49_22850): twin-arginine translocase subunit TatC [K03118]
lepB (CXB49_12250): signal peptidase I [K03100; EC 3.4.21.89]
CXB49_03505: signal peptidase II [K03101; EC 3.4.23.36]

This pathway is Protein export - Chromobacterium sp. ATCC 53434.
KEGG pathway chro03060
Class: Genetic Information Processing > Folding, sorting and degradation

The protein export is the active transport of proteins from the cytoplasm to the exterior of the cell, or to the periplasmic compartment in Gram-negative bacteria. The sec dependent pathway is the general protein export system that transports newly synthesized proteins into or across the cell membrane. The translocation channel is formed from a conserved trimeric membrane protein complex, called the Sec61/SecY complex. The twin-arginine translocation (Tat) pathway is another protein transport system that transports folded proteins in bacteria, archaea, and chloroplasts. Many Tat systems comprise three functionally different membrane proteins, TatA, TatB, and TatC, but TatA and TatE seem to have overlapping functions, with TatA having by far the more important role.
